D-glycero-D-manno-heptose 7-phosphate biosynthesis in Achromobacter pulmonis

Class: Carbohydrate biosynthesis. Proteins placed by automatic annotation (unreviewed entries).

Sub-pathway: D-glycero-alpha-D-manno-heptose 7-phosphate and D-glycero-beta-D-manno-heptose 7-phosphate from sedoheptulose 7-phosphate
Step 1 of 1: D-sedoheptulose-7-phosphate isomerase (EC 5.3.1.28). Genes: gmhA (C1I89_25760, A0A2N8KCS4), gmhA (LMG26788_03570, A0A6S7DJP6)
  2 D-sedoheptulose 7-phosphate = D-glycero-alpha-D-manno-heptose 7-phosphate + D-glycero-beta-D-manno-heptose 7-phosphate [RHEA:27489]
